Methane metabolism in unclassified Catabacter (metagenomic species pangenome msp_0348)
Subsystem of Gut microbiome atlas model msp_0348, a genome-scale metabolic model of unclassified Catabacter (metagenomic species pangenome msp_0348). It holds 8 reactions.
The model file names no subsystems; reactions are grouped by the subsystem or pathway that their identifiers have in BiGG, VMH, KEGG or MetaCyc, so a group may be only a fragment of its pathway.

1. rxn03644, EC 5.-.-.-
   D-arabino-6-Phospho-hex-3-ulose <=> D-fructose-6-phosphate  (cytosol)

2. ATP:D-fructose-6-phosphate 1-phosphotransferase (rxn00545), EC 2.7.1.11
   ATP + D-fructose-6-phosphate => ADP + D-fructose-1,6-bisphosphate  (cytosol)

3. D-Fructose-1,6-bisphosphate 1-phosphohydrolase (rxn00549), EC 3.1.3.11
   H2O + D-fructose-1,6-bisphosphate => Phosphate + H+ + D-fructose-6-phosphate  (cytosol)

4. D-Fructose-1,6-bisphosphate D-glyceraldehyde-3-phosphate-lyase (rxn00786), EC 4.1.2.13
   D-fructose-1,6-bisphosphate <=> Glycerone-phosphate + Glyceraldehyde3-phosphate  (cytosol)

5. (R)-2-phospho-3-sulfolactate phosphohydrolase (rxn04036), EC 3.1.3.71
   H2O + (2R)-Phosphosulfolactate => Phosphate + H+ + (2R)-3-Sulfolactate  (cytosol)

6. Hydrogen:(acceptor) oxidoreductase (rxn06299), EC 1.12.98.1
   Coenzyme F420 + H2 => Reduced coenzyme F420  (cytosol)

7. carbon-monoxide,water:ferredoxin oxidoreductase (rxn07189), EC 1.2.7.4
   H2O + CO + Oxidizedferredoxin <=> CO2 + 3 H+ + Reducedferredoxin  (cytosol)

8. rxn07849, EC 1.2.99.5
   H2O + Formylmethanofuran <=> Formate + Methanofuran  (cytosol)